Glutamine biosynthesis in Zhongshania aliphaticivorans SM-2

Genome GCF_001586255.1 (Gammaproteobacteria); 6 of 6 orthologous groups present.

- GdhA, Glutamate dehydrogenase (COG0334; EC 1.4.1.2;EC 1.4.1.4): AZF00_RS05810 (WP_008246874.1, 351 aa), AZF00_RS12885 (WP_008248716.1, 449 aa)
- GlnA, Glutamine synthetase (COG0174; EC 6.3.1.2): AZF00_RS01590 (WP_008251176.1, 468 aa)
- GltB1, Glutamate synthase domain 1 (COG0067; EC 1.4.1.13): AZF00_RS04310 (WP_008246200.1, 1482 aa)
- GltB2, Glutamate synthase domain 2 (COG0069; EC 1.4.1.13): AZF00_RS04310 (WP_008246200.1, 1482 aa), AZF00_RS14985 (WP_008251712.1, 540 aa)
- GltB3, Glutamate synthase domain 3 (COG0070; EC 1.4.1.13): AZF00_RS04310 (WP_008246200.1, 1482 aa)
- GltD, NADPH-dependent glutamate synthase small chain (COG0493; EC 1.4.1.13): AZF00_RS03940 (WP_008246069.1, 451 aa), AZF00_RS04315 (WP_008246201.1, 472 aa), AZF00_RS11880 (WP_008249095.1, 593 aa), AZF00_RS17230 (WP_062384382.1, 682 aa)
